# Coenzyme metabolism > chlorophyll metabolism > chlorophyll biosynthesis > Mg-protoporphyrin IX monomethylester cyclase complex

Organism: Saccharum spontaneum
Source: MapMan bin assignment (PLAZA 5.0)

Coenzyme metabolism > chlorophyll metabolism > chlorophyll biosynthesis > Mg-protoporphyrin IX monomethylester cyclase complex > catalytic component CRD1 (5):
- Sspon.03G0016540-1A
- Sspon.03G0016540-1T
- Sspon.03G0016540-2C
- Sspon.03G0016540-2T
- Sspon.03G0016540-3D

Coenzyme metabolism > chlorophyll metabolism > chlorophyll biosynthesis > Mg-protoporphyrin IX monomethylester cyclase complex > scaffolding component LCAA (3):
- Sspon.01G0038080-1B
- Sspon.01G0038080-1P
- Sspon.01G0038080-2D

Identifier: 7.13.1.3
Parent bin: Coenzyme metabolism > chlorophyll metabolism > chlorophyll biosynthesis
Child terms with annotated genes: Coenzyme metabolism > chlorophyll metabolism > chlorophyll biosynthesis > Mg-protoporphyrin IX monomethylester cyclase complex > catalytic component CRD1 (5); Coenzyme metabolism > chlorophyll metabolism > chlorophyll biosynthesis > Mg-protoporphyrin IX monomethylester cyclase complex > scaffolding component LCAA (3)
